Glycerophospholipid metabolism in Nocardia gamkensis

Class: Membrane lipid metabolism. Proteins placed by automatic annotation (unreviewed entries).

Member: glycerol-3-phosphate dehydrogenase [NAD(P)(+)] (EC 1.1.1.94); glycerol-3-phosphate dehydrogenase (NAD(+)) (EC 1.1.1.8). Genes: gpsA (HGB38_09015, A0A7X6L220)
  sn-glycerol 3-phosphate + NAD(+) = dihydroxyacetone phosphate + NADH + H(+) [RHEA:11092]
  sn-glycerol 3-phosphate + NADP(+) = dihydroxyacetone phosphate + NADPH + H(+) [RHEA:11096]
